Organism: Kitasatospora kifunensis. Proteins placed by automatic annotation (unreviewed entries).

Member: trehalose-phosphatase (EC 3.1.3.12). Genes: FHR34_003133 (A0A7W7R2M4)
  alpha,alpha-trehalose 6-phosphate + H2O = alpha,alpha-trehalose + phosphate [RHEA:23420]
Other members. Genes: FHR34_001738 (A0A7W7R031)

Pathway: trehalose biosynthesis (glycan biosynthesis) in Kitasatospora kifunensis.
